Pathway: Folate biosynthesis - Clostridium fermenticellae
KEGG pathway cfer00790
Organism: Clostridium fermenticellae (Prokaryotes > Bacteria > Clostridia > Clostridium)
The steps and any description are KEGG's general ones. This genome's genes are matched to them by orthology.
Class: Metabolism > Metabolism of cofactors and vitamins

## Reactions
- Dihydropteroate => Dihydrofolate. ATP + Dihydropteroate + L-Glutamate <=> ADP + Orthophosphate + Dihydrofolate (R02237, EC 6.3.2.12, 6.3.2.17). Catalysed by dihydrofolate synthase / folylpolyglutamate synthase: D4Z93_04155.
- GTP => 2,5-Diamino-6-(5-phospho-D-ribosylamino)pyrimidin-4(3H)-one. GTP + 4 H2O <=> Formate + 2,5-Diamino-6-(5-phospho-D-ribosylamino)pyrimidin-4(3H)-one + 2 Orthophosphate (R00425, EC 3.5.4.25). Catalysed by 3,4-dihydroxy 2-butanone 4-phosphate synthase / GTP cyclohydrolase II: D4Z93_10510.
- 4-(beta-D-Ribofuranosyl)aniline 5'-phosphate + 6-Hydroxymethyl-7,8-dihydropterin diphosphate => N-[(7,8-Dihydropterin-6-yl)methyl]-4-(beta-D-ribofuranosyl)aniline 5'-phosphate. 6-Hydroxymethyl-7,8-dihydropterin diphosphate + 4-(beta-D-Ribofuranosyl)aniline 5'-phosphate <=> N-[(7,8-Dihydropterin-6-yl)methyl]-4-(beta-D-ribofuranosyl)aniline 5'-phosphate + Diphosphate (R10339, EC 2.5.1.105). Catalysed by 7,8-dihydropterin-6-yl-methyl-4-(beta-D-ribofuranosyl)aminobenzene 5'-phosphate synthase: D4Z93_02800, D4Z93_06840.
- Tetrahydrofolate <=> THF-L-glutamate. ATP + Tetrahydrofolate + L-Glutamate <=> ADP + Orthophosphate + THF-L-glutamate (R00942, EC 6.3.2.17). Catalysed by dihydrofolate synthase / folylpolyglutamate synthase: D4Z93_04155.
- THF-polyglutamate <=> THF-polyglutamate. ATP + THF-polyglutamate(n) + L-Glutamate <=> ADP + Orthophosphate + THF-polyglutamate(n+1) (R04241, EC 6.3.2.17). Catalysed by dihydrofolate synthase / folylpolyglutamate synthase: D4Z93_04155.
